Protein pupylation in Kitasatospora atroaurantiaca

Class: Protein modification. Proteins placed by automatic annotation (unreviewed entries).

Other members. Genes: pafA (FB465_5987, A0A561EYZ3)
